A KEGG organism pathway
Organism: Rickettsia rhipicephali (Prokaryotes > Bacteria > Alphaproteobacteria > Rickettsia)
Projected from a reference pathway through KEGG orthologs, so not all of it need apply to this organism.

[Reactions]
Phenylpyruvate <=> L-Phenylalanine. L-Phenylalanine + 2-Oxoglutarate <=> Phenylpyruvate + L-Glutamate (R00694, EC 2.6.1.1). Catalysed by aspartate aminotransferase: MCC_01210.
3-(4-Hydroxyphenyl)pyruvate <=> L-Tyrosine. L-Tyrosine + 2-Oxoglutarate <=> 3-(4-Hydroxyphenyl)pyruvate + L-Glutamate (R00734, EC 2.6.1.1). Catalysed by aspartate aminotransferase: MCC_01210.

This pathway is Phenylalanine, tyrosine and tryptophan biosynthesis - Rickettsia rhipicephali.
KEGG pathway rre00400
Class: Metabolism > Amino acid metabolism
